Organism: Salvia bowleyana
Source: MapMan bin assignment (PLAZA 5.0)

Subgroup 1 (9):
SalBow7G4296, SalBow6G2530, SalBow3G0414, SalBow3G0908, SalBow3G2961, SalBow1G5687, SalBow3G3457, SalBow6G5901, SalBow2G1336

LRR-X families (17):
SalBow1G3750, SalBow1G5900, SalBow1G6869, SalBow3G4223, SalBow4G0307, SalBow4G3185, SalBow6G0200, SalBow6G0392, SalBow6G0454, SalBow6G0778, SalBow6G3732, SalBow6G7126, SalBow6G7146, SalBow7G1868, SalBow7G2798, SalBow7G2935, SalBow8G1359

Subgroup 3 (27):
SalBow6G1033, SalBow5G2785, SalBow4G3012, SalBow8G2985, SalBow3G2619, SalBow5G0146, SalBow7G3307, SalBow7G2979, SalBow4G3093, SalBow8G4622, SalBow1G3872, SalBow6G0355, SalBow2G0077, SalBow6G3657, SalBow3G4532, SalBow2G1291, SalBow7G4843, SalBow6G1511, SalBow3G0860, SalBow7G3248, SalBow6G0916, SalBow5G2824, SalBow4G2644, SalBow6G2291, SalBow7G3192,
SalBow7G2008, SalBow8G1119

Subgroup 4 (32):
SalBow1G0026, SalBow1G0175, SalBow1G0560, SalBow1G1711, SalBow1G1767, SalBow1G2188, SalBow1G3402, SalBow1G3462, SalBow1G6042, SalBow1G6271, SalBow1G6631, SalBow1G6716, SalBow1G6922, SalBow1G7214, SalBow1G7478, SalBow5G1166, SalBow6G0854, SalBow6G5271, SalBow6G5655, SalBow7G0194, SalBow7G0526, SalBow7G1188, SalBow7G1819, SalBow7G2749, SalBow7G2809,
SalBow7G2857, SalBow7G3347, SalBow7G3469, SalBow7G4666, SalBow8G1934, SalBow8G4650, SalBow8G4696

LRR-XIII families (3):
SalBow7G3848, SalBow4G1736, SalBow7G4835

Subgroup 6 (4):
SalBow6G5840, SalBow7G4702, SalBow6G1289, SalBow3G3021

Subgroup 7 (3):
SalBow1G0246, SalBow1G1030, SalBow1G3664

Subgroup 8 (30):
SalBow1G0544, SalBow1G0595, SalBow1G2343, SalBow1G2710, SalBow1G2972, SalBow1G5251, SalBow1G5311, SalBow1G5705, SalBow1G6517, SalBow1G6605, SalBow1G6824, SalBow1G8363, SalBow1G8364, SalBow1G8573, SalBow1G8604, SalBow1G8696, SalBow2G2249, SalBow3G1553, SalBow3G1787, SalBow3G2332, SalBow4G1407, SalBow5G1127, SalBow5G1167, SalBow5G1919, SalBow5G2479,
SalBow5G3270, SalBow5G3765, SalBow5G4619, SalBow5G5521, SalBow7G3323

Subgroup 9 (12):
SalBow2G1982, SalBow8G1679, SalBow8G5209, SalBow5G0950, SalBow8G5041, SalBow7G0707, SalBow8G1120, SalBow5G1063, SalBow1G7504, SalBow8G1463, SalBow2G3368, SalBow8G0016

Subgroup 10 (5):
SalBow4G1533, SalBow6G2142, SalBow6G3012, SalBow6G3138, SalBow8G4803

Subgroup 11 (22):
SalBow5G4994, SalBow5G1423, SalBow4G0964, SalBow7G0466, SalBow6G0230, SalBow6G1816, SalBow1G0725, SalBow7G1449, SalBow5G2365, SalBow7G0467, SalBow7G4703, SalBow4G0272, SalBow6G1048, SalBow3G1490, SalBow6G0109, SalBow5G2445, SalBow5G5071, SalBow6G0283, SalBow6G3111, SalBow6G7022, SalBow4G3272, SalBow7G2077

Subgroup 12 (14):
SalBow1G1006 SalBow1G1844 SalBow1G3589 SalBow2G3584 SalBow3G4218 SalBow5G3665 SalBow5G4208 SalBow6G3007 SalBow6G4099 SalBow6G6707 SalBow7G2933 SalBow7G3043 SalBow8G1066 SalBow8G1932

Subgroup 13 (10):
SalBow8G3684, SalBow8G0014, SalBow3G2949, SalBow2G1800, SalBow8G3380, SalBow8G0487, SalBow1G1521, SalBow5G4438, SalBow8G1819, SalBow8G1282

Subgroup 14 (9):
SalBow4G1829, SalBow7G1161, SalBow1G5156, SalBow1G1676, SalBow2G2057, SalBow1G4883, SalBow2G2098, SalBow1G1461, SalBow4G3314

Subgroup 15 (4):
SalBow3G0567, SalBow1G1626, SalBow8G1866, SalBow1G1776

Subgroup 16 (3):
SalBow3G4619, SalBow5G0315, SalBow6G0281

G-Lectin families (56):
SalBow1G0985, SalBow1G2050, SalBow1G2369, SalBow1G3171, SalBow1G4223, SalBow1G7859, SalBow2G2788, SalBow7G0037, SalBow7G0106, SalBow7G0304, SalBow7G0666, SalBow7G0831, SalBow7G0850, SalBow7G0953, SalBow7G0990, SalBow7G1249, SalBow7G1433, SalBow7G1454, SalBow7G1562, SalBow7G1592, SalBow7G1624, SalBow7G1668, SalBow7G1959, SalBow7G2057, SalBow7G2085,
SalBow7G2159, SalBow7G2347, SalBow7G2440, SalBow7G2591, SalBow7G2640, SalBow7G2724, SalBow7G2752, SalBow7G2978, SalBow7G3027, SalBow7G3086, SalBow7G3090, SalBow7G3271, SalBow7G3272, SalBow7G3279, SalBow7G3395, SalBow7G3465, SalBow7G3678, SalBow7G3834, SalBow7G4303, SalBow7G4330, SalBow7G4357, SalBow7G4436, SalBow8G0513, SalBow8G0586, SalBow8G0717,
SalBow8G0855, SalBow8G0915, SalBow8G2704, SalBow8G2898, SalBow8G4476, SalBow8G4566

Subgroup 18 (37):
SalBow1G3192, SalBow1G2123, SalBow5G1484, SalBow6G2686, SalBow5G3739, SalBow5G5290, SalBow6G3546, SalBow5G4819, SalBow4G1022, SalBow1G1629, SalBow5G4828, SalBow2G0294, SalBow7G2346, SalBow3G2376, SalBow3G0348, SalBow8G5601, SalBow8G0864, SalBow1G3016, SalBow1G8129, SalBow7G3876, SalBow8G1080, SalBow5G1340, SalBow7G1256, SalBow4G0187, SalBow7G0552,
SalBow7G2284, SalBow1G8034, SalBow1G5777, SalBow7G3404, SalBow4G2999, SalBow6G4538, SalBow7G0041, SalBow1G8607, SalBow8G3891, SalBow7G4517, SalBow6G5809, SalBow7G3215

Subgroup 19 (5):
SalBow3G0333 SalBow6G2658 SalBow7G0197 SalBow3G2932 SalBow6G5662

URK families (4):
SalBow5G5198, SalBow2G0112, SalBow6G5047, SalBow6G6537

Subgroup 21 (45):
SalBow1G0713, SalBow1G0897, SalBow1G7847, SalBow2G1325, SalBow2G1801, SalBow2G3311, SalBow2G3607, SalBow2G3620, SalBow3G0138, SalBow3G2048, SalBow3G2495, SalBow4G0354, SalBow4G0424, SalBow4G0932, SalBow5G0300, SalBow5G0461, SalBow5G0832, SalBow5G1434, SalBow5G1691, SalBow5G1695, SalBow5G1793, SalBow5G2131, SalBow5G2494, SalBow5G3499, SalBow5G4690,
SalBow5G5003, SalBow5G5041, SalBow6G2743, SalBow6G2751, SalBow6G3765, SalBow6G4095, SalBow6G4938, SalBow6G5033, SalBow6G5242, SalBow6G5317, SalBow7G1659, SalBow7G4154, SalBow8G0623, SalBow8G1648, SalBow8G3462, SalBow8G3770, SalBow8G4078, SalBow8G4292, SalBow8G4516, SalBow8G5009

Subgroup 22 (35):
SalBow1G0796, SalBow1G3358, SalBow1G3584, SalBow1G6508, SalBow2G0385, SalBow2G1793, SalBow2G1946, SalBow2G3297, SalBow3G0171, SalBow3G2014, SalBow3G2628, SalBow3G3687, SalBow3G4505, SalBow4G0545, SalBow4G1340, SalBow5G4440, SalBow5G5171, SalBow5G5541, SalBow5G5678, SalBow6G0982, SalBow6G2351, SalBow6G4148, SalBow7G0806, SalBow7G0911, SalBow7G1061,
SalBow7G1119, SalBow7G1638, SalBow7G1643, SalBow7G2458, SalBow7G4296, SalBow8G0514, SalBow8G2740, SalBow8G3874, SalBow8G4041, SalBow8G5179

MLK families (4):
SalBow2G3132, SalBow3G3306, SalBow4G1093, SalBow6G2441

Subgroup 24 (3):
SalBow6G5640, SalBow7G1538, SalBow8G0301

Receptor-like (3):
SalBow1G2200, SalBow2G0651, SalBow3G2015

Receptor-like (10):
SalBow3G2590, SalBow3G4667, SalBow4G2020, SalBow5G0132, SalBow5G0891, SalBow6G3074, SalBow6G3583, SalBow7G3524, SalBow7G4228, SalBow8G2154

Receptor-like (11):
SalBow1G0021, SalBow1G4083, SalBow2G3550, SalBow3G2506, SalBow3G2954, SalBow5G0121, SalBow5G1907, SalBow5G3717, SalBow6G7268, SalBow7G0658, SalBow7G0660

RLCK-VII receptor-like families (41):
SalBow5G2787, SalBow4G2432, SalBow4G1796, SalBow3G1195, SalBow3G1108, SalBow3G2264, SalBow2G3260, SalBow2G1261, SalBow2G1709, SalBow4G2118, SalBow3G0194, SalBow5G5341, SalBow3G3395, SalBow1G6824, SalBow7G2746, SalBow6G3997, SalBow3G3249, SalBow2G2079, SalBow5G4339, SalBow6G6294, SalBow2G2195, SalBow6G7180, SalBow5G4954, SalBow1G4640, SalBow1G4252,
SalBow3G0520, SalBow8G2545, SalBow8G0759, SalBow3G3568, SalBow2G2801, SalBow1G6605, SalBow1G1817, SalBow5G0791, SalBow5G1160, SalBow4G1853, SalBow6G0940, SalBow6G0639, SalBow1G3101, SalBow6G1035, SalBow1G3398, SalBow2G1927

RLCK-VIII receptor-like families (5):
SalBow1G2529, SalBow3G3888, SalBow6G0843, SalBow6G2187, SalBow6G7228

RLCK-IX receptor-like families (9):
SalBow3G4253, SalBow4G2009, SalBow4G2241, SalBow4G2910, SalBow4G3031, SalBow4G3130, SalBow5G0896, SalBow6G3687, SalBow6G6389

Subgroup 31 (5):
SalBow4G0107, SalBow4G1563, SalBow5G1774, SalBow5G5687, SalBow6G4440

Receptor-like (2):
SalBow3G3954, SalBow7G0782

Receptor-like (2):
SalBow4G0996, SalBow7G4433

Receptor-like (5):
SalBow1G3606, SalBow4G3091, SalBow1G2594, SalBow7G2395, SalBow5G1285

Receptor-like (1):
SalBow8G5410

Receptor-like (7):
SalBow6G2611, SalBow4G3125, SalBow6G4570, SalBow6G4556, SalBow4G2357, SalBow2G0795, SalBow6G0915

Subgroup 37 (4):
SalBow6G0661 SalBow8G2643 SalBow8G5624 SalBow6G5311

LRR-VI families (9):
SalBow1G5400, SalBow1G7274, SalBow2G1549, SalBow2G2500, SalBow3G0474, SalBow6G4208, SalBow7G3557, SalBow8G0160, SalBow8G0215

Subgroup 39 (6):
SalBow1G6979, SalBow1G7160, SalBow3G3012, SalBow5G1149, SalBow6G1925, SalBow7G4754

LRR-VIII families (14):
SalBow1G7553 SalBow2G2884 SalBow5G0857 SalBow5G1041 SalBow5G1989 SalBow5G5507 SalBow7G1080 SalBow7G1540 SalBow8G0050 SalBow8G1032 SalBow8G2115 SalBow8G2370 SalBow8G4200 SalBow8G5393

Subgroup 41 (6):
SalBow3G2944, SalBow2G1856, SalBow3G3491, SalBow8G2192, SalBow6G2453, SalBow3G0453

MapMan bin: Protein modification > phosphorylation > TKL protein kinase superfamily
Identifier: 18.4.1
Parent bin: Protein modification > phosphorylation
Child terms with annotated genes: Protein modification > phosphorylation > TKL protein kinase superfamily > protein kinase (LRR-I) (9); Protein modification > phosphorylation > TKL protein kinase superfamily > LRR-X protein kinase families (17); Protein modification > phosphorylation > TKL protein kinase superfamily > protein kinase (LRR-XI) (27); Protein modification > phosphorylation > TKL protein kinase superfamily > protein kinase (LRR-XII) (32); Protein modification > phosphorylation > TKL protein kinase superfamily > LRR-XIII protein kinase families (3); Protein modification > phosphorylation > TKL protein kinase superfamily > protein kinase (LRR-XIV) (4); Protein modification > phosphorylation > TKL protein kinase superfamily > protein kinase (LRR-XV) (3); Protein modification > phosphorylation > TKL protein kinase superfamily > protein kinase (CrlRLK1) (30); Protein modification > phosphorylation > TKL protein kinase superfamily > protein kinase (DUF26) (12); Protein modification > phosphorylation > TKL protein kinase superfamily > protein kinase (Extensin) (5); Protein modification > phosphorylation > TKL protein kinase superfamily > protein kinase (L-lectin) (22); Protein modification > phosphorylation > TKL protein kinase superfamily > protein kinase (LRR-II) (14); Protein modification > phosphorylation > TKL protein kinase superfamily > protein kinase (LRK10-1-like) (10); Protein modification > phosphorylation > TKL protein kinase superfamily > protein kinase (LysM) (9); Protein modification > phosphorylation > TKL protein kinase superfamily > protein kinase (PERK) (4); Protein modification > phosphorylation > TKL protein kinase superfamily > protein kinase (RKF3) (3); Protein modification > phosphorylation > TKL protein kinase superfamily > G-Lectin protein kinase families (56); Protein modification > phosphorylation > TKL protein kinase superfamily > protein kinase (WAK/WAKL) (37); Protein modification > phosphorylation > TKL protein kinase superfamily > protein kinase (Crinkly-like) (5); Protein modification > phosphorylation > TKL protein kinase superfamily > URK kinase families (4); Protein modification > phosphorylation > TKL protein kinase superfamily > protein kinase (LRR-III) (45); Protein modification > phosphorylation > TKL protein kinase superfamily > protein kinase (MAP3K-RAF) (35); Protein modification > phosphorylation > TKL protein kinase superfamily > MLK protein kinase families (4); Protein modification > phosphorylation > TKL protein kinase superfamily > protein kinase (PERK-related) (3); Protein modification > phosphorylation > TKL protein kinase superfamily > receptor-like protein kinase (RLCK-IV) (3); Protein modification > phosphorylation > TKL protein kinase superfamily > receptor-like protein kinase (RLCK-V) (10); Protein modification > phosphorylation > TKL protein kinase superfamily > receptor-like protein kinase (RLCK-VI) (11); Protein modification > phosphorylation > TKL protein kinase superfamily > RLCK-VII receptor-like protein kinase families (41); Protein modification > phosphorylation > TKL protein kinase superfamily > RLCK-VIII receptor-like protein kinase families (5); Protein modification > phosphorylation > TKL protein kinase superfamily > RLCK-IX receptor-like protein kinase families (9); Protein modification > phosphorylation > TKL protein kinase superfamily > protein kinase (LRR-IV) (5); Protein modification > phosphorylation > TKL protein kinase superfamily > receptor-like protein kinase (RLCK-X) (2); Protein modification > phosphorylation > TKL protein kinase superfamily > receptor-like protein kinase (RLCK-XI) (2); Protein modification > phosphorylation > TKL protein kinase superfamily > receptor-like protein kinase (RLCK-XII) (5); Protein modification > phosphorylation > TKL protein kinase superfamily > receptor-like protein kinase (RLCK-XIII) (1); Protein modification > phosphorylation > TKL protein kinase superfamily > receptor-like protein kinase (RLCK-XV) (7); Protein modification > phosphorylation > TKL protein kinase superfamily > protein kinase (LRR-V) (4); Protein modification > phosphorylation > TKL protein kinase superfamily > LRR-VI protein kinase families (9); Protein modification > phosphorylation > TKL protein kinase superfamily > protein kinase (LRR-VII) (6); Protein modification > phosphorylation > TKL protein kinase superfamily > LRR-VIII protein kinase families (14); Protein modification > phosphorylation > TKL protein kinase superfamily > protein kinase (LRR-IX) (6)
